PpGpp biosynthesis in Mycobacterium pseudokansasii

Class: Purine metabolism. Proteins placed by automatic annotation (unreviewed entries).

Sub-pathway: ppGpp from GTP
Step 1 of 2: GTP diphosphokinase (EC 2.7.6.5). Genes: relA (LAUMK142_02326, A0A498QRW1)
  GTP + ATP = guanosine 3'-diphosphate 5'-triphosphate + AMP [RHEA:22088]
